Organism: Rhizobium johnstonii 3841. Proteins placed by automatic annotation (unreviewed entries).

Member: phosphatidylglycerol--prolipoprotein diacylglyceryl transferase (EC 2.5.1.145). Genes: lgt (RL3463, Q1MDM6)
  L-cysteinyl-[prolipoprotein] + a 1,2-diacyl-sn-glycero-3-phospho-(1'-sn-glycerol) = an S-1,2-diacyl-sn-glyceryl-L-cysteinyl-[prolipoprotein] + sn-glycerol 1-phosphate + H(+) [RHEA:56712]

Pathway: lipoprotein biosynthesis (diacylglyceryl transfer) (protein modification) in Rhizobium johnstonii 3841.
